Organism: Callithrix jacchus

Receptors in cell-cell communication lists:
1. NRP1: listed by ConnectomeDB2025; inferred from the human pair; PMID 15695515

Ligand: FGFBP1